GMP biosynthesis in Pedobacter endophyticus

Class: Purine metabolism. Proteins placed by automatic annotation (unreviewed entries).

Sub-pathway: GMP from XMP (L-Gln route)
Step 1 of 1: GMP synthase (glutamine-hydrolyzing) (EC 6.3.5.2). Genes: guaA (IZT61_19735, A0A7S9KYM8)
  XMP + L-glutamine + ATP + H2O = GMP + L-glutamate + AMP + diphosphate + 2 H(+) [RHEA:11680]
